Organism: Daucus carota
Source: MapMan bin assignment (PLAZA 5.0)

Doa10 E3 ligase complex (5):
DCAR_027001, DCAR_029075, DCAR_022010, DCAR_030475, DCAR_030467

MapMan bin: Protein homeostasis > ubiquitin-proteasome system > N-degron pathways > Ac/N-degron pathway
Identifier: 19.2.1.1
Parent bin: Protein homeostasis > ubiquitin-proteasome system > N-degron pathways
Child terms with annotated genes: Protein homeostasis > ubiquitin-proteasome system > N-degron pathways > Ac/N-degron pathway > Doa10 E3 ubiquitin ligase complex (5)
